Redox homeostasis > thiol-based redox regulation > peroxiredoxin activities > atypical 2-Cys peroxiredoxin (PrxQ)
Medicago truncatula, MapMan bin assignment (PLAZA 5.0)

Identifier: 10.4.2.2
Parent bin: Redox homeostasis > thiol-based redox regulation > peroxiredoxin activities

Genes assigned to this bin (1):
- Medtr4g124790
